Organism: Rahnella contaminans. Proteins placed by automatic annotation (unreviewed entries).

Sub-pathway: KDO(2)-lipid A from CMP-3-deoxy-D-manno-octulosonate and lipid IV(A)
Step 3 of 4: Kdo2-lipid IVA acyltransferase (EC 2.3.1.241). Genes: lpxL (GW579_14240, A0A6M2B6W6)
  an alpha-Kdo-(2->4)-alpha-Kdo-(2->6)-lipid IVA + a fatty acyl-[ACP] = an alpha-Kdo-(2->4)-alpha-Kdo-(2->6)-(acyl)-lipid IVA + holo-[ACP] [RHEA:69396]
Step 4 of 4: acyl-Kdo2-lipid IVA acyltransferase (EC 2.3.1.243). Genes: lpxM (GW579_04515, A0A6M2B1K5)
  an alpha-Kdo-(2->4)-alpha-Kdo-(2->6)-(acyl)-lipid IVA + a fatty acyl-[ACP] = an alpha-Kdo-(2->4)-alpha-Kdo-(2->6)-lipid A + holo-[ACP] [RHEA:69400]

Not placed at a step:
Other members. Genes: acpP (GW579_14360, A0A6M2B549)

Pathway: KDO(2)-lipid A biosynthesis (glycolipid biosynthesis) in Rahnella contaminans.
